A KEGG organism pathway
Organism: Arachidicoccus terrestris (Prokaryotes > Bacteria > Bacteroidota > Arachidicoccus)
Derived from the reference map by orthology, which does not show that the pathway is active here.

[Interactions and regulation (reference wiring, genes placed by orthology)]
- moaD/K9M52_14910 [moaD] binds K9M52_02315 [moeB]/K9M52_06800 [moeZR].
- moaD/K9M52_14910 [moaD] activates K9M52_06770 [MOCS2B]/K9M52_14915 [MOCS2B].
- K9M52_14315 [iscS]/K9M52_16570 [iscS] activates K9M52_02315 [moeB]/K9M52_06800 [moeZR].

[Genes]
- K9M52_14315: cysteine desulfurase [K04487; EC 2.8.1.7]
- K9M52_16570: cysteine desulfurase [K04487; EC 2.8.1.7]
- mnmA (K9M52_14265): tRNA 2-thiouridine(34) synthase MnmA [K00566; EC 2.8.1.13]
- K9M52_06770: molybdenum cofactor biosynthesis protein MoaE [K03635; EC 2.8.1.12]
- K9M52_14915: molybdenum cofactor biosynthesis protein MoaE [K03635; EC 2.8.1.12]
- moaA (K9M52_06820): GTP 3',8-cyclase MoaA [K03639; EC 4.1.99.22]
- moaD (K9M52_06765): molybdopterin converting factor subunit 1 [K03636]
- K9M52_14910: MoaD/ThiS family protein [K03636]
- K9M52_02315: HesA/MoeB/ThiF family protein [K21029; EC 2.7.7.80]
- K9M52_06800: HesA/MoeB/ThiF family protein [K21147; EC 2.7.7.80, 2.7.7.-, 2.8.1.11, 2.8.1.-]
- K9M52_06805: NTP transferase domain-containing protein [K03637; EC 4.6.1.17]
- moaC (K9M52_06810): cyclic pyranopterin monophosphate synthase MoaC [K03637; EC 4.6.1.17]
- thiS (K9M52_02350): sulfur carrier protein ThiS [K03154]

Name of this pathway: Sulfur relay system - Arachidicoccus terrestris
KEGG pathway atee04122
Class: Genetic Information Processing > Folding, sorting and degradation
